AGORA2 Ureaplasma urealyticum serovar 5 str ATCC 27817, a genome-scale metabolic model of Ureaplasma urealyticum serovar 5 str ATCC 27817: subsystems with one or two reactions

Aminosugar metabolism
1. N-Acetylneuraminate 9-Phosphate Pyruvate-Lyase (Pyruvate-Phosphorylating) (ACNAM9PL), EC 2.5.1.57
   N-acetyl-D-mannosamine 6-phosphate(2-) + H2O + Phosphoenolpyruvate → N-Acetylneuraminate 9-phosphate + phosphate  (cytosol)
   Genes: WP_004025944.1
2. N-acetylneuraminate synthase (ACNAMS), EC 2.5.1.56, 4.1.3.19
   N-acetyl-D-mannosamine + H2O + Phosphoenolpyruvate → N-acetylneuraminate + phosphate  (cytosol)
   Genes: WP_004025944.1

Alanine and aspartate metabolism
1. asparagine synthetase (ASNS2), EC 6.3.1.1
   L-aspartate + ATP + Ammonium → AMP + L-asparagine + H+ + Diphosphate  (cytosol)
   Genes: 518603.4.271.peg

Atrazine degradation
1. biuret amidohydrolase (BUAMDH)
   Biuret + H2O ⇌ Allophanate + Ammonium  (cytosol)
   Genes: WP_004026185.1 or UUR5_RS02020 or WP_004026226.1 or UUR5_RS03075
2. Biuret amidohydrolase (BURTADH)
   Biuret + H2O + H+ ⇌ CO2 + Ammonium + Urea  (cytosol)
   Genes: WP_004026185.1 or UUR5_RS02020 or UUR5_RS03075 or WP_004026226.1

Terpenoid backbone biosynthesis
1. 4-(cytidine 5-diphospho)-2-C-methyl-D-erythritol kinase (CDPMEK), EC 2.7.1.148
   4-(cytidine 5-diphospho)-2-C-methyl-D-erythritol + ATP → 2-phospho-4-(cytidine 5-diphospho)-2-C-methyl-D-erythritol + ADP + H+  (cytosol)
   Genes: UUR5_RS00120
2. S-prenyl-L-cysteine:oxygen oxidoreductase (PCYSOR)
   H2O + O2 + Prenyl-L-cysteine → L-cysteine + Hydrogen peroxide + Prenal  (cytosol)
   Genes: WP_004025686.1

Beta-alanine metabolism
1. N-(D-1-carboxyethyl)-beta-alanine:NAD+ oxidoreductase(beta-alanine-forming) (CEBALAOR)
   beta-Alanopine + H2O + NAD+ ⇌ beta-alanine + H+ + NADH + Pyruvate  (cytosol)
   Genes: UUR5_RS00755 or WP_004025610.1

Drug metabolism
1. Cytidine Deaminase (Gemcitabine) (DFDCYTDD)
   Gemcitabine + H2O + H+ → 2,2-Difluorodeoxyuridine + Ammonium  (cytosol)
   Genes: 518603.4.593.peg

Nitrogen metabolism
1. Ferredoxin--nitrite reductase (EC 1.7.7.1) (FDOXR)
   6 Oxidized ferredoxin + 4 H2O + 2 Ammonium ⇌ 6 Reduced ferredoxin + 4 H+ + 2 Nitrite  (cytosol)

Starch and sucrose metabolism
1. 3 phospho D glyceroyl phosphate alpha D glucose 1 phosphate 6 phosphotransferase (G16BPS)
   3-Phospho-D-glyceroyl phosphate + D-Glucose 1-phosphate ⇌ 3-Phospho-D-glycerate + Alpha-D-Glucose 1,6-bisphosphate  (cytosol)
   Genes: WP_004025669.1 or UUR5_RS00990
2. Sucrose:sucrose 1F-beta-D-fructosyltransferase (S1FBFRCTSLT)
   2 Sucrose ⇌ 1F-beta-D-Fructosylsucrose + D-glucose  (cytosol)
   Genes: UUR5_RS02650 or WP_004025729.1

Glutamate metabolism
1. ATP:L-glutamate 1-phosphotransferase (G1PT)
   ATP + L-glutamate + H+ ⇌ ADP + L-Glutamyl 1-phosphate  (cytosol)
   Genes: UUR5_RS02665 or WP_004025993.1
2. glutamate dehydrogenase (NADP) (GLUDy), EC 1.4.1.4
   L-glutamate + H2O + NADP+ ⇌ 2-Oxoglutarate + H+ + NADPH + Ammonium  (cytosol)

Urea cycle
1. L-Glutamate 5-Semialdehyde Dehydratase (Spontaneous) (G5SADs)
   L-Glutamate 5-semialdehyde → 1-Pyrroline-5-carboxylate + H2O + H+  (cytosol)

Glycine, serine, alanine, and threonine metabolism
1. Glycine Hydroxymethyltransferase, Reversible (GHMT2r), EC 2.1.2.1
   L-serine + 5,6,7,8-Tetrahydrofolate ⇌ Glycine + H2O + 5,10-Methylenetetrahydrofolate  (cytosol)
2. Threonine dehydrogenase (THRD2)
   H2O + NAD+ + L-threonine → Acetate + Glycine + 2 H+ + NADH  (cytosol)

Glyoxylate and dicarboxylate metabolism
1. glu-L[c]:ferredoxin oxidoreductase (transaminating) (GLFRDO), EC 1.4.7.1
   Oxidized ferredoxin + 2 L-glutamate ⇌ 2-Oxoglutarate + Reduced ferredoxin + L-glutamine  (cytosol)
2. Phosphoglycolate Phosphatase (PGLYCP), EC 3.1.3.18
   2-phosphonatoglycolate(3-) + H2O → glycolate + phosphate  (cytosol)
   Genes: WP_004025504.1 or UUR5_RS00760

Pentose and glucuronate interconversions
1. ATP:D-galacturonate 1-phosphotransferase (GLRNTPT)
   ATP + D-Galacturonate ⇌ ADP + D-Galacturonate 1-phosphate  (cytosol)
   Genes: UUR5_RS03255 or WP_004026048.1
2. L-ribulose-5-phosphate 3-epimerase (RB5PE), EC 5.1.3.22, 5.-.-.-
   L-Ribulose 5-phosphate ⇌ L-Xylulose 5-phosphate  (cytosol)
   Genes: 518603.4.392_38.peg

tRNA Charging
1. Glutamyl-tRNA synthetase (GLUTRS), EC 6.1.1.17
   ATP + L-glutamate + tRNA (Glu) → AMP + L-Glutamyl-tRNA(Glu) + Diphosphate  (cytosol)
   Genes: UUR5_RS00115

Arachidonic acid metabolism
1. Glutathione Peroxidase (HMR_0960), EC 1.11.1.9
   5(S)-HPETE(1-) + 2 Reduced glutathione → 5(S)-HETE + Oxidized glutathione + H2O  (cytosol)
   Genes: WP_004025630.1

Bile acid synthesis
1. Propanoyl Coenzyme A C-Acyltransferase cytosolic (HMR_1710c)
   3a,7a-Dihydroxy-5b-24-oxocholestanoyl-CoA + CoA → chenodeoxycholoyl coenzyme a + Propanoyl-CoA  (cytosol)
   Genes: WP_004025697.1

Lipopolysaccharide biosynthesis
1. 3-deoxy-manno-octulosonate cytidylyltransferase (KDOCT2), EC 2.7.7.38
   CTP + 3-Deoxy-D-manno-2-octulosonate → CMP-3-deoxy-D-manno-octulosonate + Diphosphate  (cytosol)
   Genes: UUR5_RS02310 or WP_004026051.1

Histone phosphorylation
1. ATP:protein-L-histidine N(pi)-phosphotransferase (PHPT)
   ATP + Protein histidine → ADP + H+ + Protein N-pros-phosphohistidine  (cytosol)
   Genes: WP_004026954.1 or UUR5_RS03165

Vitamin B6 metabolism
1. Pyridoxine biosynthesis glutamine amidotransferase (PLPS), EC 2.4.2.-
   Glyceraldehyde 3-phosphate + L-glutamine + D-ribulose 5-phosphate(2-) → L-glutamate + 3 H2O + H+ + phosphate + Pyridoxal 5-phosphate  (cytosol)

Oxidative phosphorylation
1. Inorganic Diphosphatase (PPA), EC 3.6.1.1
   H2O + Diphosphate → H+ + 2 phosphate  (cytosol)
   Genes: UUR5_RS03465 or WP_004026197.1

Nucleotide sugar metabolism
1. ATP:D-ribose-5-phosphate 1-phosphotransferase (R5PPT)
   ATP + alpha-D-Ribose 5-phosphate ⇌ ADP + H+ + D-Ribose 1,5-bisphosphate  (cytosol)
   Genes: WP_004025969.1 or UUR5_RS00090

ROS detoxification
1. hydrogen peroxide reductase (thioredoxin) (THIORDXi), EC 1.11.1.7
   Hydrogen peroxide + Reduced thioredoxin → 2 H2O + Oxidized thioredoxin  (cytosol)
   Genes: UUR5_RS00065

Others
1. triphosphoribosyl-dephospho-CoA synthase (TPRDPCOAS)
   ATP + Dephospho-CoA + H+ ⇌ Adenine + 2-(5-triphosphoribosyl)-3-dephospho-CoA  (cytosol)
   Genes: WP_004026150.1 or UUR5_RS00770